Organism: Grimontia sedimenti. Proteins placed by automatic annotation (unreviewed entries).

Member: pyrroloquinoline-quinone synthase (EC 1.3.3.11). Genes: pqqC (G5S52_15675, A0A6M1RFU0)
  6-(2-amino-2-carboxyethyl)-7,8-dioxo-1,2,3,4,7,8-hexahydroquinoline-2,4-dicarboxylate + 3 O2 = pyrroloquinoline quinone + 2 H2O2 + 2 H2O + H(+) [RHEA:10692]
Member: PqqA peptide cyclase (EC 1.21.98.4). Genes: pqqE (G5S52_15685, A0A6M1RFK3)
  [PQQ precursor protein] + S-adenosyl-L-methionine = E-Y cross-linked-[PQQ precursor protein] + 5'-deoxyadenosine + L-methionine + H(+) [RHEA:56836]
Other members. Genes: pqqA (G5S52_03515, A0A6M1R3A8), pqqD (G5S52_15680, A0A6M1R996), pqqB (G5S52_15670, A0A6M1R9Y9), pqqA (G5S52_15665, A0A6M1RHR7)

Pathway: pyrroloquinoline quinone biosynthesis (cofactor biosynthesis) in Grimontia sedimenti.
